EMBL GEMs Hellea balneolensis DSM 19091: Xylan Metabolism
Organism: Hellea balneolensis DSM 19091
6 reactions and 2 genes.
The model file names no subsystems; reactions are grouped by the subsystem or pathway that their identifiers have in BiGG, VMH, KEGG or MetaCyc, so a group may be only a fragment of its pathway.

1. Alpha-glucuronidase, de-branching xylan (GLCURS1)
   H2O + Xylan (4 backbone units, 1 glcur side chain) <=> D-Glucuronate + Xylotetraose  (cytosol)

2. Exo-xylosidase (XYLOS1)
   3 H2O + Xylotetraose <=> 4 D-Xylose  (cytosol)
   Genes: WP_026940969.1

3. Exo-xylosidase (XYLOS2)
   2 H2O + Xylotriose <=> 3 D-Xylose  (cytosol)
   Genes: WP_026940969.1

4. Exo-xylosidase (XYLOS3)
   H2O + Xylobiose <=> 2 D-Xylose  (cytosol)
   Genes: WP_026940969.1

5. Xylanase (endo-acting) (extracellular) (XYL2e)
   H2O + Xylan (12 backbone units, 3 glcur side chain) => Xylan (4 backbone units, 1 glcur side chain) + Xylan (8 backbone units, 2 glcur side chain)  (extracellular space)
   Genes: WP_026941575.1

6. Xylanase (endo-acting) (extracellular) (XYLe)
   H2O + Xylan (8 backbone units, 2 glcur side chain) => 2 Xylan (4 backbone units, 1 glcur side chain)  (extracellular space)
   Genes: WP_026941575.1